Organism: Zea mays Ki11
Source: MaizeGDB_E2P2_Ki11 E2P2 pathway table (computationally predicted pathway/genome database)

Steps:
1. nicotinamide + H2O => ammonium + nicotinate (EC 3.5.1.19)
   enzyme: nicotinamidase, encoded by Zm00030ab054720, Zm00030ab076370, Zm00030ab184620, Zm00030ab238840, Zm00030ab248290, Zm00030ab256960, Zm00030ab291440
   follows step 5
2. nicotinate + 5-phospho-α-D-ribose 1-diphosphate + ATP + H2O => β-nicotinate D-ribonucleotide + diphosphate + ADP + phosphate (EC 6.3.4.21)
   enzyme: nicotinate phosphoribosyltransferase, encoded by Zm00030ab063740, Zm00030ab082430, Zm00030ab426730
3. β-nicotinate D-ribonucleotide + ATP + H+ => nicotinate adenine dinucleotide + diphosphate (EC 2.7.7.18)
   enzyme: nicotinate-nucleotide adenylyltransferase, encoded by Zm00030ab192470
4. ATP + nicotinate adenine dinucleotide + L-glutamine + H2O => H+ + L-glutamate + AMP + diphosphate + NAD+ (EC 6.3.5.1)
   enzyme: NAD(+) synthase (glutamine-hydrolyzing), encoded by Zm00030ab094790
5. a [histone]-N6-acetyl-L-lysine + NAD+ + H2O => a [histone]-L-lysine + 2''-O-acetyl-ADP-ribose + nicotinamide (EC 2.3.1.286)
   no enzyme is linked to this step in the database

Genes (12): Zm00030ab054720, Zm00030ab076370, Zm00030ab184620, Zm00030ab238840, Zm00030ab248290, Zm00030ab256960, Zm00030ab291440, Zm00030ab063740, Zm00030ab082430, Zm00030ab426730, Zm00030ab192470, Zm00030ab094790

The pathway described above is: NAD salvage pathway V (PNC V cycle)

Identifier: PWY3O-4107
Synonyms: Preiss-Handler pathway
Pathway class: NAD Biosynthesis
Linked pathways: β-nicotinate D-ribonucleotide -> NAD de novo biosynthesis II (from tryptophan) -> nicotinate riboside salvage pathway I; nicotinamide -> nicotinamide riboside salvage pathway II; NAD+ -> NAD salvage pathway IV (from nicotinamide riboside)
Evidence in the reference record: computational
References: PMID 11884393

Summary (from the reference record of this pathway):
Nicotinamide adenine dinucleotide (NAD) is an essential cofactor for cellular redox reactions and energy metabolism. NAD also has been shown to be an important substrate in a variety of biological processes, including transcriptional regulation, DNA repair, calcium-dependent signaling pathways, calorie-restriction-mediated life-span extension and age-associated diseases [PMID 12736687, 12648681]. NAD appears to affect these processes by regulating the Sir2p family of NAD-dependent deacetylases (Sirtuins) [PMID 12648681]. 

There are a number of pathways for NAD biosynthesis. In yeast and most other organisms, the two major pathways are de novo synthesis of NAD (the de novo pathway) and regeneration of NAD from its nicotinamide degradation products (the NAD salvage pathway) [PMID 12972620, 12648681]. NAD is synthesized de novo from tryptophan via kynurenine [PMID 12972620]. In this pathway tryptophan is converted to nicotinic acid mononucleotide (NAMN) in 6 enzymatic steps (catalyzed by Bna1-2p, and Bna4-7p) and one non-enzymatic step [PMID 12972620]. At NAMN the de novo pathway converges with the NAD salvage pathway and the last two steps to NAD are shared [PMID 12972620, 12648681]. In the yeast NAD salvage pathway, the vitamin precursors nicotinamide and nicotinic acid are converted to NAMN, the point of convergence with the de novo pathway [PMID 12648681]. The steps from nicotinic acid to NAD were elucidated by Preiss and Handler and are sometimes referred to as the Preiss-Handler pathway [PMID 13416279, 13563526]. Yeast can also import extracellular nicotinic acid into the cell by the permease Tna1p and then convert it into NAD via the Preiss-Handler pathway [PMID 12648681].

There are four additional pathways for synthesizing NAD in yeast: two salvage pathways from the vitamin precursor nicotinamide riboside (NR) and two salvage pathways from nicotinic acid riboside (NaR) [PMID 15137942, 17482543, 17914902]. Three of these salvage pathways converge first with the NAD salvage pathway and then with the de novo pathway, while the fourth, the NR salvage pathway I, is independent of both of these pathways. In the NR salvage pathway I, NR is phosphorylated to nicotinamide mononucleotide by the kinase Nrk1p, and then adenylated to NAD by Nma1p or Nma2p [PMID 15137942]. Bacteria such as Haemophilus influenza that lack the enzymes of the de novo and Preiss-Handler pathway can synthesize NAD from NR and nicotinamide mononucleotide as well [PMID 15137942]. Humans also appear to have this NR salvage pathway [PMID 15137942]. Yeast have a second NR salvage pathway (NR salvage pathway II) that is independent of Nrk1p; in NR salvage pathway II NR is split into a ribosyl product and nicotinamide, which is subsequently converted to NAD via enzymes of the NAD salvage pathway and de novo pathway [PMID 17482543]. The initial steps in the two NaR salvage pathways are similar to those of the NR salvage pathways and are catalyzed by the same enzymes; Nrk1p catalyzes the first step in the NR and NaR salvage pathways I and Urh1p and Pnp1p catalyze the first steps of the NR and NaR salvage pathways II [PMID 17914902].
